A KEGG organism pathway
Organism: Caulobacter flavus (Prokaryotes > Bacteria > Alphaproteobacteria > Caulobacter)
Projected from a reference pathway through KEGG orthologs, so not all of it need apply to this organism.

## Reactions
  Daidzin => Daidzein. Daidzin + H2O <=> Daidzein + beta-D-Glucose (R13051, EC 3.2.1.21). Catalysed by beta-glucosidase: C1707_01155, C1707_01315, C1707_01340, C1707_01390, C1707_10565, C1707_12445, C1707_14825, C1707_15895, C1707_16425, C1707_16430, C1707_24760; beta-glucosidase: C1707_23930.
  Genistin => Genistein. Genistin + H2O <=> Genistein + beta-D-Glucose (R13052, EC 3.2.1.21). Catalysed by beta-glucosidase: C1707_01155, C1707_01315, C1707_01340, C1707_01390, C1707_10565, C1707_12445, C1707_14825, C1707_15895, C1707_16425, C1707_16430, C1707_24760; beta-glucosidase: C1707_23930.
  Isoquercitrin => Quercetin. Isoquercitrin + H2O <=> Quercetin + beta-D-Glucose (R13065, EC 3.2.1.21). Catalysed by beta-glucosidase: C1707_01155, C1707_01315, C1707_01340, C1707_01390, C1707_10565, C1707_12445, C1707_14825, C1707_15895, C1707_16425, C1707_16430, C1707_24760; beta-glucosidase: C1707_23930.
  Naringenin 7-O-beta-D-glucoside => Naringenin. Naringenin 7-O-beta-D-glucoside + H2O <=> Naringenin + beta-D-Glucose (R13081, EC 3.2.1.21). Catalysed by beta-glucosidase: C1707_01155, C1707_01315, C1707_01340, C1707_01390, C1707_10565, C1707_12445, C1707_14825, C1707_15895, C1707_16425, C1707_16430, C1707_24760; beta-glucosidase: C1707_23930.

Name of this pathway: Degradation of flavonoids - Caulobacter flavus
KEGG pathway cfh00946
Class: Metabolism > Biosynthesis of other secondary metabolites
